CRISPR-Cas system in Herpetosiphon aurantiacus DSM 785

Genome GCA_000018565.1 (Chloroflexota); 23 of 46 orthologous groups present.

- Cas3, CRISPR-Cas type I system-associated endonuclease/helicase Cas3 (COG1203): Haur_5079 (ABX07707.1, 804 aa)
- Csm5, CRISPR-Cas system type III CSM-effector complex subunit Csm5, RAMP superfamily Cas7 group (COG1332): Haur_2479 (ABX05117.1, 362 aa)
- Cmr4, CRISPR-Cas system type III CMR-effector complex subunit Cmr4, RAMP superfamily Cas7 group (COG1336): Haur_0576 (ABX03224.1, 278 aa), Haur_0697 (ABX03345.1, 293 aa)
- Csm3, CRISPR-Cas system type III CSM-effector complex subunit Csm3, RAMP superfamily Cas7 group (COG1337): Haur_1916 (ABX04559.1, 228 aa), Haur_1918 (ABX04561.1, 513 aa), Haur_1920 (ABX04563.1, 719 aa), Haur_2477 (ABX05115.1, 255 aa)
- Cas2, CRISPR/Cas system-associated endoribonuclease Cas2 (COG1343): Haur_2235 (ABX04875.1, 94 aa), Haur_2387 (ABX05027.1, 92 aa), Haur_2484 (ABX05122.1, 93 aa), Haur_5082 (ABX07710.1, 104 aa)
- Cas10, CRISPR/Cas system-associated protein Cas10, large subunit of type III CRISPR-Cas systems, contains HD superfamily nuclease domain (COG1353): Haur_0579 (ABX03227.1, 628 aa), Haur_0700 (ABX03348.1, 616 aa), Haur_1915 (ABX04558.1, 527 aa), Haur_2475 (ABX05113.1, 731 aa)
- Cmr1, CRISPR-Cas system type III CMR-effector complex subunit Cmr1, RAMP superfamily Cas7 group (COG1367): Haur_0577 (ABX03225.1, 439 aa), Haur_0698 (ABX03346.1, 498 aa)
- Csm2, CRISPR-Cas system type III CSM-effector complex small subunit Csm2 (COG1421): Haur_2476 (ABX05114.1, 144 aa)
- Cas4, CRISPR/Cas system-associated exonuclease Cas4, RecB family (COG1468): Haur_2233 (ABX04873.1, 205 aa), Haur_2838 (ABX05476.1, 171 aa), Haur_5083 (ABX07711.1, 197 aa)
- Cas1, CRISPR-Cas system-associated integrase Cas1 (COG1518): Haur_2234 (ABX04874.1, 350 aa), Haur_2386 (ABX05026.1, 333 aa), Haur_2483 (ABX05121.1, 339 aa), Haur_5081 (ABX07709.1, 337 aa)
- Csm4, CRISPR-Cas system type III CSM-effector complex subunit Csm4, RAMP superfamily Cas5 group (COG1567): Haur_2478 (ABX05116.1, 341 aa)
- Cmr6, CRISPR/Cas system CMR subunit Cmr6, Cas7 group, RAMP superfamily (COG1604): Haur_0574 (ABX03222.1, 331 aa), Haur_0695 (ABX03343.1, 313 aa)
- Cas5, CRISPR/Cas system-associated protein Cas5, RAMP superfamily (COG1688): Haur_5078 (ABX07706.1, 238 aa)
- Cmr3, CRISPR-Cas system type III CMR-effector complex subunit Cmr3, RAMP superfamily Cas5 group (COG1769): Haur_0578 (ABX03226.1, 396 aa), Haur_0699 (ABX03347.1, 484 aa)
- Cas7, CRISPR-Cas system type I effector complex subunit Cas7,  RAMP superfamily (COG1857): Haur_5077 (ABX07705.1, 357 aa)
- Cmr5, CRISPR-Cas system type III CMR-effector complex small subunit Cmr5 (COG3337): Haur_0575 (ABX03223.1, 136 aa), Haur_0696 (ABX03344.1, 156 aa)
- Csa3, CRISPR-associated protein Csa3, CARF domain (COG3415): Haur_3324 (ABX05960.1, 578 aa), Haur_5024 (ABX07654.1, 577 aa), Haur_5252 (ABX07879.1, 577 aa)
- Cas6a, CRISPR/Cas system endoribonuclease Cas6, RAMP superfamily (COG5551): Haur_1432 (ABX04076.1, 311 aa), Haur_2232 (ABX04872.1, 274 aa), Haur_2482 (ABX05120.1, 269 aa), Haur_5080 (ABX07708.1, 319 aa)
- Cas10d, CRISPR-Cas system type I-D effector complex large subunit Cas10d/Csc3, contains HD superfamily nuclease domain (COG5930): Haur_2228 (ABX04868.1, 981 aa)
- Cas8b2, CRISPR-Cas system type I-B effector complex large subunit Cas8b2 (COG5939): Haur_5076 (ABX07704.1, 492 aa)
- Csc1gr5, CRISPR-Cas system type I-D effector complex subunit Csc1, RAMP superfamily Cas5 group (COG5947): Haur_2230 (ABX04870.1, 253 aa)
- Csc2gr7, CRISPR-Cas system type I-D effector complex subunit Csc2, RAMP superfamily Cas7 group (COG5948): Haur_2229 (ABX04869.1, 330 aa)
- Csx10gr5, CRISPR-Cas system type II-D effector complex subunit Csx10, RAMP superfamily Cas5 group (COG5950): Haur_1917 (ABX04560.1, 526 aa)
Not found in this genome: Csx1 (COG1517), Cas6 (COG1583), Cas3 (COG2254), Cas9 (COG3513), Cas7 (COG3649), Csm6 (COG4006), Cas4 (COG4343), Cas12a (COG5931), Cas3f (COG5932), Cas5f (COG5933), Cas6e (COG5934), Cas6f (COG5935), Cas7f (COG5936), Cas8a4 (COG5937), Cas8b1 (COG5938), Cas8b3 (COG5940), Cas8c (COG5941), Cas8e (COG5942), Cas8f (COG5943), Cas8g1 (COG5944), Csb1gr7 (COG5945), Csb5gr5 (COG5946), Cse2gr11 (COG5949)
